A KEGG organism pathway
Organism: Mycobacterium cookii (Prokaryotes > Bacteria > Actinomycetota > Mycobacterium)
Genes are placed on KEGG's reference pathway by orthology. The organism may not use every step.

Reaction sequence 1
(1) beta-D-Glucose 6-phosphate => D-Glucono-1,5-lactone 6-phosphate. beta-D-Glucose 6-phosphate + NADP+ <=> D-Glucono-1,5-lactone 6-phosphate + NADPH + H+ (R02736, EC 1.1.1.363, 1.1.1.49). Catalysed by glucose-6-phosphate 1-dehydrogenase: zwf2 (MCOO_04900), zwf (MCOO_05160), zwf1 (MCOO_20110). Alternatively: beta-D-Glucose 6-phosphate + NAD+ <=> D-Glucono-1,5-lactone 6-phosphate + NADH + H+ (R10907, EC 1.1.1.363). Catalysed by glucose-6-phosphate 1-dehydrogenase: zwf2, zwf, zwf1.
(2) D-Glucono-1,5-lactone 6-phosphate => 6-Phospho-D-gluconate. D-Glucono-1,5-lactone 6-phosphate + H2O <=> 6-Phospho-D-gluconate (R02035, EC 3.1.1.31). Catalysed by 6-phosphogluconolactonase: pgl (MCOO_04880).
(3) 6-Phospho-D-gluconate => D-Ribulose 5-phosphate. 6-Phospho-D-gluconate + NADP+ <=> D-Ribulose 5-phosphate + CO2 + NADPH + H+ (R01528, EC 1.1.1.44). Catalysed by 6-phosphogluconate dehydrogenase: gnd (MCOO_09040), gnd2 (MCOO_20100). Alternatively: 6-Phospho-D-gluconate + NAD+ <=> D-Ribulose 5-phosphate + CO2 + NADH + H+ (R10221, EC 1.1.1.343). Catalysed by 6-phosphogluconate dehydrogenase: gnd, gnd2.
(4) D-Ribulose 5-phosphate <=> D-Xylulose 5-phosphate (R01529, EC 5.1.3.1). Catalysed by ribulose-phosphate 3-epimerase: rpe (MCOO_04570).
(5) From the product of step 3: D-Ribulose 5-phosphate <=> D-Ribose 5-phosphate. D-Ribose 5-phosphate <=> D-Ribulose 5-phosphate (R01056, EC 5.3.1.6). Catalysed by ribose 5-phosphate isomerase B: rpiB (MCOO_15360).
(6) D-Ribose 5-phosphate + D-Xylulose 5-phosphate <=> Sedoheptulose 7-phosphate + D-Glyceraldehyde 3-phosphate. Sedoheptulose 7-phosphate + D-Glyceraldehyde 3-phosphate <=> D-Ribose 5-phosphate + D-Xylulose 5-phosphate (R01641, EC 2.2.1.1). Catalysed by transketolase: tkt (MCOO_04920).
(7) Sedoheptulose 7-phosphate + D-Glyceraldehyde 3-phosphate <=> D-Erythrose 4-phosphate + D-Fructose 6-phosphate (R08575, EC 2.2.1.2). Catalysed by transaldolase: tal (MCOO_04910).
(8) D-Erythrose 4-phosphate + D-Xylulose 5-phosphate <=> D-Fructose 6-phosphate + D-Glyceraldehyde 3-phosphate. D-Fructose 6-phosphate + D-Glyceraldehyde 3-phosphate <=> D-Erythrose 4-phosphate + D-Xylulose 5-phosphate (R01067, EC 2.2.1.1). Catalysed by transketolase: tkt.
(9) D-Fructose 6-phosphate <=> alpha-D-Glucose 6-phosphate. alpha-D-Glucose 6-phosphate <=> D-Fructose 6-phosphate (R13199, EC 5.3.1.9). Catalysed by glucose-6-phosphate isomerase: pgi (MCOO_22610).
(10) alpha-D-Glucose 6-phosphate <=> beta-D-Glucose 6-phosphate (R02739, EC 5.3.1.9). Catalysed by glucose-6-phosphate isomerase: pgi.

Reaction sequence 2 (genes listed for only part of it)
(1) D-Ribulose 5-phosphate + Formaldehyde <=> D-arabino-Hex-3-ulose 6-phosphate. Reaction R05338. No gene is listed for this step.
(2) D-arabino-Hex-3-ulose 6-phosphate <=> D-Fructose 6-phosphate. Reaction R05339. No gene is listed for this step.
(3) D-Fructose 6-phosphate => D-Fructose 1,6-bisphosphate. ATP + D-Fructose 6-phosphate <=> ADP + D-Fructose 1,6-bisphosphate (R00756, EC 2.7.1.11). Catalysed by 6-phosphofructokinase 2: pfkB (MCOO_35550); ATP-dependent phosphofructokinase / diphosphate-dependent phosphofructokinase: pfkA (MCOO_49270).
(4) D-Fructose 1,6-bisphosphate <=> D-Glyceraldehyde 3-phosphate. D-Fructose 1,6-bisphosphate <=> Glycerone phosphate + D-Glyceraldehyde 3-phosphate (R01068, EC 4.1.2.13). Catalysed by fructose-bisphosphate aldolase, class I: MCOO_47950; fructose-bisphosphate aldolase, class II: fba (MCOO_37490).

Further reactions
  D-Ribose 5-phosphate <=> 5-Phospho-alpha-D-ribose 1-diphosphate. ATP + D-Ribose 5-phosphate <=> AMP + 5-Phospho-alpha-D-ribose 1-diphosphate (R01049, EC 2.7.6.1). Catalysed by ribose-phosphate pyrophosphokinase: prs (MCOO_21610).
  D-Xylulose 5-phosphate => D-Glyceraldehyde 3-phosphate. D-Xylulose 5-phosphate + Orthophosphate <=> Acetyl phosphate + D-Glyceraldehyde 3-phosphate + H2O (R01621, EC 4.1.2.9). Catalysed by xylulose-5-phosphate/fructose-6-phosphate phosphoketolase: xfp (MCOO_10640).
  D-Fructose 6-phosphate <=> D-Fructose 1,6-bisphosphate. Diphosphate + D-Fructose 6-phosphate <=> Orthophosphate + D-Fructose 1,6-bisphosphate (R00764, EC 2.7.1.90). Catalysed by ATP-dependent phosphofructokinase / diphosphate-dependent phosphofructokinase: pfkA.
  D-Fructose 1,6-bisphosphate => D-Fructose 6-phosphate. D-Fructose 1,6-bisphosphate + H2O <=> D-Fructose 6-phosphate + Orthophosphate (R00762, EC 3.1.3.11). Catalysed by fructose-1,6-bisphosphatase II: glpX (MCOO_20420).
  alpha-D-Glucose 6-phosphate <=> beta-D-Fructose 6-phosphate (R02740, EC 5.3.1.9). Catalysed by glucose-6-phosphate isomerase: pgi.
  D-Gluconic acid => 6-Phospho-D-gluconate. ATP + D-Gluconic acid <=> ADP + 6-Phospho-D-gluconate (R01737, EC 2.7.1.12). Catalysed by gluconokinase: aroK_2 (MCOO_10870).
  D-Gluconic acid => 2-Keto-D-gluconic acid. D-Gluconic acid + FAD <=> 2-Keto-D-gluconic acid + FADH2 (R01741, EC 1.1.99.3). Catalysed by gluconate 2-dehydrogenase gamma chain: MCOO_01930.
  D-Glucono-1,5-lactone => D-Gluconic acid. D-Glucono-1,5-lactone + H2O <=> D-Gluconic acid (R01519, EC 3.1.1.17). Catalysed by gluconolactonase: MCOO_38600.
  D-Ribose <=> D-Ribose 5-phosphate. ATP + D-Ribose <=> ADP + D-Ribose 5-phosphate (R01051, EC 2.7.1.15). Catalysed by ribokinase: rbsK (MCOO_14930).
  alpha-D-Ribose 1-phosphate <=> D-Ribose 5-phosphate (R01057, EC 5.4.2.2). Catalysed by phosphoglucomutase: pgmA (MCOO_48140).
  2-Deoxy-D-ribose 5-phosphate <=> D-Glyceraldehyde 3-phosphate. 2-Deoxy-D-ribose 5-phosphate <=> D-Glyceraldehyde 3-phosphate + Acetaldehyde (R01066, EC 4.1.2.4). Catalysed by deoxyribose-phosphate aldolase: deoC (MCOO_39160).
  Deoxyribose <=> 2-Deoxy-D-ribose 5-phosphate. 2-Deoxy-D-ribose 5-phosphate + ADP <=> Deoxyribose + ATP (R02750, EC 2.7.1.15). Catalysed by ribokinase: rbsK.

The pathway described above: Pentose phosphate pathway - Mycobacterium cookii
KEGG pathway mcoo00030
Class: Metabolism > Carbohydrate metabolism

Modules complete in this genome
  Pentose phosphate pathway (Pentose phosphate cycle) (M00004)
  PRPP biosynthesis, ribose-5P => PRPP (M00005)
  Pentose phosphate pathway, oxidative phase, glucose-6P => ribulose-5P (M00006)
  Pentose phosphate pathway, non-oxidative phase, fructose-6P => ribose-5P (M00007)
